Organism: Buttiauxella brennerae ATCC 51605. Proteins placed by automatic annotation (unreviewed entries).

Sub-pathway: phosphatidate from CDP-diacylglycerol
Step 1 of 1: CDP-diacylglycerol diphosphatase (EC 3.6.1.26). Genes: cdh (M975_3896, A0A1B7IGD9)
  a CDP-1,2-diacyl-sn-glycerol + H2O = a 1,2-diacyl-sn-glycero-3-phosphate + CMP + 2 H(+) [RHEA:15221]

Pathway: CDP-diacylglycerol degradation (phospholipid metabolism) in Buttiauxella brennerae ATCC 51605.
